Menaquinone biosynthesis in Bradyrhizobium valentinum

Class: Quinol/quinone metabolism. Proteins placed by automatic annotation (unreviewed entries).

Sub-pathway: menaquinol from 1,4-dihydroxy-2-naphthoate
Step 2 of 2: demethylmenaquinone methyltransferase (EC 2.1.1.163); 2-methoxy-6-polyprenyl-1,4-benzoquinol methylase (EC 2.1.1.201). Genes: ubiE (CP49_30400, A0A0R3KHL9)
  a 2-demethylmenaquinol + S-adenosyl-L-methionine = a menaquinol + S-adenosyl-L-homocysteine + H(+) [RHEA:42640]
  a 2-methoxy-6-(all-trans-polyprenyl)benzene-1,4-diol + S-adenosyl-L-methionine = a 5-methoxy-2-methyl-3-(all-trans-polyprenyl)benzene-1,4-diol + S-adenosyl-L-homocysteine + H(+) [RHEA:28286]
